Sesquiterpenoid and triterpenoid biosynthesis - Acidisarcina polymorpha
KEGG pathway abas00909
Organism: Acidisarcina polymorpha (Prokaryotes > Bacteria > Acidobacteriota > Acidisarcina)
Derived from the reference map by orthology, which does not show that the pathway is active here.
Class: Metabolism > Metabolism of terpenoids and polyketides

[Reactions]
- trans,trans-Farnesyl diphosphate => Presqualene diphosphate. 2 trans,trans-Farnesyl diphosphate <=> Diphosphate + Presqualene diphosphate (R00702, EC 2.5.1.21). Catalysed by farnesyl-diphosphate farnesyltransferase: ACPOL_3990.
- Presqualene diphosphate => Squalene. Presqualene diphosphate + NADPH + H+ <=> Diphosphate + Squalene + NADP+ (R02872, EC 2.5.1.21). Catalysed by farnesyl-diphosphate farnesyltransferase: ACPOL_3990.
- Squalene <=> Diploptene (R07322, EC 5.4.99.17). Catalysed by squalene-hopene/tetraprenyl-beta-curcumene cyclase: ACPOL_1272.
- Squalene => Diplopterol. Squalene + H2O <=> Diplopterol (R07323, EC 4.2.1.129). Catalysed by squalene-hopene/tetraprenyl-beta-curcumene cyclase: ACPOL_1272.
